Pathway: Insect hormone biosynthesis - Chrysoperla carnea
KEGG pathway ccrn00981
Organism: Chrysoperla carnea (Eukaryotes > Animals > Insects > other Insecta)
Derived from the reference map by orthology, which does not show that the pathway is active here.
Class: Metabolism > Metabolism of terpenoids and polyketides

[Juvenile hormone biosynthesis, insects, farnesyl-PP => juvenile hormone III (module M01047, partly present)]
Step 1: trans,trans-Farnesyl diphosphate => (2E,6E)-Farnesol. trans,trans-Farnesyl diphosphate + 2 H2O <=> (2E,6E)-Farnesol + 2 Orthophosphate (R08144, EC 3.1.3.-). Catalysed by farnesyl diphosphate phosphatase: 123298923.
Step 2: (2E,6E)-Farnesol => 2-trans,6-trans-Farnesal. (2E,6E)-Farnesol + NADP+ <=> 2-trans,6-trans-Farnesal + NADPH + H+ (R03264, EC 1.1.1.216). Catalysed by NADP+-dependent farnesol dehydrogenase: 123292401, 123292402, 123293275, 123294142, 123294143, 123294818, 123294819, 123294820, 123294821, 123295440, 123295688, 123295702, 123295768, 123296307, 123298554.
Step 3: 2-trans,6-trans-Farnesal => Farnesoic acid. 2-trans,6-trans-Farnesal + NAD+ + H2O <=> Farnesoic acid + NADH + H+ (R08146, EC 1.2.1.3). Catalysed by aldehyde dehydrogenase (NAD+): 123298904, 123300998, 123301711.
Step 4: Farnesoic acid => Methyl farnesoate. Farnesoic acid + S-Adenosyl-L-methionine <=> Methyl farnesoate + S-Adenosyl-L-homocysteine (R08147, EC 2.1.1.325). Catalysed by juvenile hormone-III synthase: 123292216, 123295332, 123296117, 123298311.
Step 5: Methyl farnesoate => Juvenile hormone III. Reaction R08148. No gene is listed for this step.
Step 6: From the product of step 3: Farnesoic acid => Juvenile hormone III acid. Reaction R10925. No gene is listed for this step.
Step 7: Juvenile hormone III acid => Juvenile hormone III. Juvenile hormone III acid + S-Adenosyl-L-methionine <=> Juvenile hormone III + S-Adenosyl-L-homocysteine (R08151, EC 2.1.1.325). Catalysed by juvenile hormone-III synthase: 123292216, 123295332, 123296117, 123298311.

[Molting hormone biosynthesis, insects, 2,22,25-trideoxyecdysone => ecdysone => 20-hydroxyecdysone (module M01013, partly present)]
Step 1: 2,22,25-Trideoxyecdysone <=> 2,22-Dideoxyecdysone (R08133, EC 1.14.-.-). Catalysed by ecdysteroid 25-hydroxylase: phtm (123296109).
Step 2: 2,22-Dideoxyecdysone => 2-Deoxyecdysone. 2,22-Dideoxyecdysone + Oxygen + 2 Reduced adrenal ferredoxin + 2 H+ <=> 2-Deoxyecdysone + 2 Oxidized adrenal ferredoxin + H2O (R08134, EC 1.14.15.44). Catalysed by 3-dehydro-2,22-dideoxyecdysone 22-hydroxylase: 123290451.
Step 3: 2-Deoxyecdysone <=> Ecdysone (R08135, EC 1.14.-.-). Catalysed by ecdysteroid 2-hydroxylase: sad (123294047).
Step 4: Ecdysone => 20-Hydroxyecdysone. Reaction R02374. No gene is listed for this step.

[Further reactions]
  Juvenile hormone III acid => (10S)-Juvenile hormone III acid diol. Juvenile hormone III acid + H2O <=> (10S)-Juvenile hormone III acid diol (R08152). Catalysed by juvenile hormone epoxide hydrolase: 123294825.
  Juvenile hormone III => (10S)-Juvenile hormone III diol. Juvenile hormone III + H2O <=> (10S)-Juvenile hormone III diol (R08153). Catalysed by juvenile hormone epoxide hydrolase: 123294825.
  20-Hydroxyecdysone <=> 20,26-Dihydroxyecdysone (R08143, EC 1.14.-.-). Catalysed by 26-hydroxylase: Cyp18a1 (123296986).
  Cholesterol => 7-Dehydrocholesterol. Cholesterol + Oxygen + NADH + H+ <=> 7-Dehydrocholesterol + NAD+ + 2 H2O (R11007, EC 1.14.19.21). Catalysed by cholesterol 7-desaturase: nvd (123296378).
  7-Dehydrocholesterol <=> 14alpha-Hydroxy-5beta-cholest-7-ene-3,6-dione (R08132). Catalysed by cytochrome P450 family 307 subfamily A: 123294172.
  14alpha-Hydroxy-5beta-cholest-7-ene-3,6-dione <=> 2,22-Dideoxy-3-dehydroecdysone (R08136, EC 1.14.-.-). Catalysed by ecdysteroid 25-hydroxylase: phtm.
  2,22-Dideoxy-3-dehydroecdysone => 3-Dehydro-2-deoxyecdysone. 2,22-Dideoxy-3-dehydroecdysone + Oxygen + 2 Reduced adrenal ferredoxin + 2 H+ <=> 3-Dehydro-2-deoxyecdysone + 2 Oxidized adrenal ferredoxin + H2O (R08138, EC 1.14.15.44). Catalysed by 3-dehydro-2,22-dideoxyecdysone 22-hydroxylase: 123290451.
  3-Dehydro-2-deoxyecdysone <=> 3-Dehydroecdysone (R08139, EC 1.14.-.-). Catalysed by ecdysteroid 2-hydroxylase: sad.
  Cholesterol => 7-Dehydrocholesterol. Cholesterol + Oxygen + NADPH + H+ <=> 7-Dehydrocholesterol + NADP+ + 2 H2O (R11008, EC 1.14.19.21). Catalysed by cholesterol 7-desaturase: nvd.

[Compounds on the reference map, across all species]
Cholesterol; trans,trans-Farnesyl diphosphate; Ecdysone; (2E,6E)-Farnesol; 7-Dehydrocholesterol; 3-Dehydroecdysone; 20-Hydroxyecdysone; 2-trans,6-trans-Farnesal; Juvenile hormone III; 2,22,25-Trideoxyecdysone; 2,22-Dideoxyecdysone; 2-Deoxyecdysone; 3-Epiecdysone; 3-Dehydro-2-deoxyecdysone; 2,22-Dideoxy-3-dehydroecdysone; 26-Hydroxyecdysone; 20,26-Dihydroxyecdysone; Farnesoic acid; Methyl farnesoate; Juvenile hormone III acid; (10S)-Juvenile hormone III diol; (10S)-Juvenile hormone III acid diol; (10S)-Juvenile hormone III diol phosphate; 12-trans-Hydroxy juvenile hormone III; 14alpha-Hydroxy-5beta-cholest-7-ene-3,6-dione

[Related pathways]
  Terpenoid backbone biosynthesis
